A KEGG organism pathway
Organism: Staphylococcus lutrae (Prokaryotes > Bacteria > Bacilli > Staphylococcus)
Genes are placed on KEGG's reference pathway by orthology. The organism may not use every step.

[Reactions]
L-Asparagine => L-Aspartate. L-Asparagine + H2O <=> L-Aspartate + Ammonia (R00485, EC 3.5.1.1). Catalysed by L-asparaginase: B5P37_11445.
Glycine <=> L-Serine. 5,10-Methylenetetrahydrofolate + Glycine + H2O <=> Tetrahydrofolate + L-Serine (R00945, EC 2.1.2.1). Catalysed by glycine hydroxymethyltransferase: B5P37_02575.

The pathway described above: Cyanoamino acid metabolism - Staphylococcus lutrae
KEGG pathway slz00460
Class: Metabolism > Metabolism of other amino acids
